Nucleotide excision repair - Hahella sp. KA22
KEGG pathway hahe03420
Organism: Hahella sp. KA22 (Prokaryotes > Bacteria > other Gammaproteobacteria > Hahella)
Projected from a reference pathway through KEGG orthologs, so not all of it need apply to this organism.
Only part of this genome's gene assignments is listed here.
Class: Genetic Information Processing > Replication and repair

Genes:
ligA (ENC22_09200): DNA ligase (NAD+) [K01972; EC 6.5.1.2]
polA (ENC22_27840): DNA polymerase I [K02335; EC 2.7.7.7]
uvrA (ENC22_26695): excinuclease ABC subunit A [K03701]
uvrB (ENC22_08030): excinuclease ABC subunit B [K03702]
uvrC (ENC22_11835): excinuclease ABC subunit C [K03703]
ENC22_18195: transcription-repair coupling factor [K03723; EC 5.6.2.4]
